MapMan bin: RNA processing > pre-mRNA splicing > U6-associated LSm accessory ribonucleoprotein complex > component LSm4
Species: Vanilla planifolia
Database: MapMan bin assignment (PLAZA 5.0)
Identifier: 16.2.3.4
Parent bin: RNA processing > pre-mRNA splicing > U6-associated LSm accessory ribonucleoprotein complex

Genes assigned to this bin (1):
- HPP92_006923
